A KEGG organism pathway
Organism: Gracilinanus agilis (agile gracile opossum) (Eukaryotes > Animals > Mammals > Didelphimorphia)
The steps and any description are KEGG's general ones. This genome's genes are matched to them by orthology.

Reaction sequence 1:
1) Dolichyl phosphate D-mannose + [Protein]-L-serine => (Man)1 (Ser/Thr)1. Dolichyl phosphate D-mannose + [Protein]-L-serine <=> Dolichyl phosphate + G13027 (R07620, EC 2.4.1.109). Catalysed by dolichyl-phosphate-mannose-protein mannosyltransferase: POMT1 (123237218), POMT2 (123237811).
2) (Man)1 (Ser/Thr)1 => (GlcNAc)1 (Man)1 (Ser/Thr)1. UDP-N-acetyl-D-glucosamine + G13027 <=> UDP + G13087 (R11407, EC 2.4.1.312). Catalysed by protein O-mannose beta-1,4-N-acetylglucosaminyltransferase: POMGNT2 (123248852).
3) (GlcNAc)1 (Man)1 (Ser/Thr)1 => O-mannose core M3. G13087 + UDP-N-acetyl-D-galactosamine <=> O-mannose core M3 + UDP (R12292, EC 2.4.1.313). Catalysed by beta-1,3-N-acetylgalactosaminyltransferase 2: B3GALNT2 (123247102).
4) O-mannose core M3 => Phospho-core M3. O-mannose core M3 + ATP <=> Phospho-core M3 + ADP (R12293, EC 2.7.1.183). Catalysed by glycoprotein-mannosyl O6-kinase: POMK (123234842).
5) New starting compound: CTP + D-Ribitol 5-phosphate => CDP-ribitol. CTP + D-Ribitol 5-phosphate <=> Diphosphate + CDP-ribitol (R02921, EC 2.7.7.40). Catalysed by D-ribitol-5-phosphate cytidylyltransferase: CRPPA (123248875).
6) CDP-ribitol + Phospho-core M3 => (GalNAc)1 (GlcNAc)1 (Man)1 (Rib-ol)1 (P)2 (Ser/Thr)1. Phospho-core M3 + CDP-ribitol <=> G13093 + CMP (R12294, EC 2.7.8.-). Catalysed by fukutin: FKTN (123230842).
7) (GalNAc)1 (GlcNAc)1 (Man)1 (Rib-ol)1 (P)2 (Ser/Thr)1 => (GalNAc)1 (GlcNAc)1 (Man)1 (Rib-ol)2 (P)3 (Ser/Thr)1. G13093 + CDP-ribitol <=> G13094 + CMP (R12295, EC 2.7.8.-). Catalysed by fukutin-related protein: FKRP (123242970).
8) (GalNAc)1 (GlcNAc)1 (Man)1 (Rib-ol)2 (P)3 (Ser/Thr)1 => (GalNAc)1 (GlcNAc)1 (Man)1 (Rib-ol)2 (Xyl)1 (P)3 (Ser/Thr)1. UDP-D-xylose + G13094 <=> UDP + G13095 (R12244, EC 2.4.2.61). Catalysed by alpha-dystroglycan beta1,4-xylosyltransferase: RXYLT1 (123248666).
9) (GalNAc)1 (GlcNAc)1 (Man)1 (Rib-ol)2 (Xyl)1 (P)3 (Ser/Thr)1 => (GalNAc)1 (GlcA)1 (GlcNAc)1 (Man)1 (Rib-ol)2 (Xyl)1 (P)3 (Ser/Thr)1. G13095 + UDP-D-glucuronate <=> G13096 + UDP (R12296, EC 2.4.1.-). Catalysed by beta-1,4-glucuronyltransferase 1: B4GAT1 (123253897).
10) (GalNAc)1 (GlcA)1 (GlcNAc)1 (Man)1 (Rib-ol)2 (Xyl)1 (P)3 (Ser/Thr)1 => (GalNAc)1 (GlcA)1 (GlcNAc)1 (Man)1 (Rib-ol)2 (Xyl)2 (P)3 (Ser/Thr)1. G13096 + UDP-D-xylose <=> G13097 + UDP (R12297, EC 2.4.2.-). Catalysed by glycosyltransferase-like protein LARGE: LARGE1 (123250094), LARGE2 (123251026).
11) (GalNAc)1 (GlcA)1 (GlcNAc)1 (Man)1 (Rib-ol)2 (Xyl)2 (P)3 (Ser/Thr)1 => (GalNAc)1 (GlcA)2 (GlcNAc)1 (Man)1 (Rib-ol)2 (Xyl)2 (P)3 (Ser/Thr)1. G13097 + UDP-D-glucuronate <=> G13098 + UDP (R12298, EC 2.4.1.-). Catalysed by glycosyltransferase-like protein LARGE: LARGE1, LARGE2.

Further reactions:
  (Man)1 (Ser/Thr)1 => (GlcNAc)1 (Man)1 (Ser/Thr)1. UDP-N-acetyl-D-glucosamine + G13027 <=> UDP + G13026 (R07619, EC 2.4.1.-). Catalysed by beta-1,2-N-acetylglucosaminyltransferase: POMGNT1 (123244412).
  (GlcNAc)1 (Man)1 (Ser/Thr)1 => (GlcNAc)2 (Man)1 (Ser/Thr)1. UDP-N-acetyl-D-glucosamine + G13026 <=> UDP + G13028 (R07621, EC 2.4.1.-). Catalysed by mannosyl alpha-1,6-glycoprotein beta-1,6-N-acetyl-glucosaminyltransferase, isozyme B: MGAT5B (123244122).

Other genes on the map:
  FUT4 (123238969): alpha-(1,3)-fucosyltransferase 4 [K07632; EC 2.4.1.-]
  CHST10 (123239736): carbohydrate sulfotransferase 10 [K09674; EC 2.8.2.-]
  B3GAT1 (123240618): galactosylgalactosylxylosylprotein 3-beta-glucuronosyltransferase 1 [K00735; EC 2.4.1.135]
  B4GALT3 (123243847): beta-1,4-galactosyltransferase 3 isoform X1 [K07968; EC 2.4.1.90, 2.4.1.38, 2.4.1.-]
  ST3GAL3 (123245345): CMP-N-acetylneuraminate-beta-1,4-galactoside alpha-2,3-sialyltransferase isoform X1 [K00781; EC 2.4.3.6]
  B3GAT2 (123245511): galactosylgalactosylxylosylprotein 3-beta-glucuronosyltransferase 2 [K10157; EC 2.4.1.135]
  B4GALT2 (123247679): beta-1,4-galactosyltransferase 2 [K07967; EC 2.4.1.22, 2.4.1.90, 2.4.1.38, 2.4.1.-]
  FUT9 (123247816): 4-galactosyl-N-acetylglucosaminide 3-alpha-L-fucosyltransferase 9 [K03663; EC 2.4.1.152]
  B4GALT1 (123250673): beta-1,4-galactosyltransferase 1 [K07966; EC 2.4.1.22, 2.4.1.90, 2.4.1.38, 2.4.1.-]
  123253937: beta-1,4-galactosyltransferase 1-like [K07966; EC 2.4.1.22, 2.4.1.90, 2.4.1.38, 2.4.1.-]
  123253988: galactosylgalactosylxylosylprotein 3-beta-glucuronosyltransferase 1 [K00735; EC 2.4.1.135]

Compounds on the reference map, across all species:
CTP; CDP-ribitol; D-Ribitol 5-phosphate; [Protein]-L-serine; Dolichyl phosphate D-mannose; (GlcNAc)1 (Man)1 (Ser/Thr)1; (Man)1 (Ser/Thr)1; (GlcNAc)2 (Man)1 (Ser/Thr)1; (Gal)1 (GlcA)1 (GlcNAc)1 (Man)1 (Ser/Thr)1; (Gal)2 (GlcA)1 (GlcNAc)2 (Man)1 (Ser/Thr)1; O-Mannose core M1; (Gal)1 (GlcNAc)1 (Man)1 (Neu5Ac)1 (Ser/Thr)1; O-Mannose core M2; (GlcNAc)1 (Man)1 (Ser/Thr)1; (Gal)1 (GlcA)1 (GlcNAc)1 (Man)1 (S)1 (Ser/Thr)1; (Gal)2 (GlcA)1 (GlcNAc)2 (Man)1 (S)1 (Ser/Thr)1; (Gal)2 (GlcNAc)2 (Man)1 (Neu5Ac)2 (Ser/Thr)1; O-mannose core M3; Phospho-core M3; (GalNAc)1 (GlcNAc)1 (Man)1 (Rib-ol)1 (P)2 (Ser/Thr)1; (GalNAc)1 (GlcNAc)1 (Man)1 (Rib-ol)2 (P)3 (Ser/Thr)1; (GalNAc)1 (GlcNAc)1 (Man)1 (Rib-ol)2 (Xyl)1 (P)3 (Ser/Thr)1; (GalNAc)1 (GlcA)1 (GlcNAc)1 (Man)1 (Rib-ol)2 (Xyl)1 (P)3 (Ser/Thr)1; (GalNAc)1 (GlcA)1 (GlcNAc)1 (Man)1 (Rib-ol)2 (Xyl)2 (P)3 (Ser/Thr)1; (GalNAc)1 (GlcA)2 (GlcNAc)1 (Man)1 (Rib-ol)2 (Xyl)2 (P)3 (Ser/Thr)1; (GalNAc)1 (GlcA)2 (GlcNAc)1 (Man)1 (Rib-ol)2 (Xyl)2 (*)1 (P)3 (Ser/Thr)1; (Gal)1 (GlcNAc)1 (LFuc)1 (Man)1 (Ser/Thr)1

Name of this pathway: Mannose type O-glycan biosynthesis - Gracilinanus agilis (agile gracile opossum)
KEGG pathway gas00515
Class: Metabolism > Glycan biosynthesis and metabolism

Biosynthesis of mammalian O-mannosyl glycans is initiated by the transfer of mannose from mannose-P-Dol to serine or threonine residue, followed by extensions with N-acetylglucosamine (GlcNAc) and galactose (Gal) to generate core M1, M2 and M3 glycans. Core M1 and M2 glycans can then be further attached by fucose residues, sialic acid terminals and sulfatded glucuroinc acid terminals. Core M3 glycan is involved in the synthesis of alpha-dystroglycan, a heavily glycosylated protein found in muscle and brain tissues. Core M3 glycan contains a tandem repeat of ribitol 5-phosphate (Rbo5P) and -alpha3-GlcA-beta3-Xyl- repeating structures. Defects of genes encoding core glycans and modified core M3 glycans are associated with various congenital diseases, such as muscular dystrophies caused by reduced O-mannosylation of alpha-dystroglycan in skeletal muscles.

Modules complete in this genome:
  O-glycan biosynthesis, mannose type (core M3) (M00872)

Related pathways:
  N-Glycan biosynthesis
